MapMan bin: Cellular respiration > oxidative phosphorylation > NADH dehydrogenase complex > non-core modules > alpha subcomplex > component NDUFA9
Species: Solanum lycopersicum
Database: MapMan bin assignment (PLAZA 5.0)
Identifier: 2.4.1.4.1.8
Parent bin: Cellular respiration > oxidative phosphorylation > NADH dehydrogenase complex > non-core modules > alpha subcomplex

Genes assigned to this bin (1):
- LOC101245288 (NAD(P)-binding Rossmann-fold superfamily protein)
